DCAR_021254 targets
Daucus carota, PlantRegMap

Method: promoter scan with the factor's binding motif, no further support

Genes with the motif in their promoter (207):
DCAR_026284, DCAR_017789, DCAR_005746, DCAR_023581, DCAR_020020, DCAR_031514, DCAR_013975, DCAR_023787, DCAR_012040, DCAR_028396, DCAR_022503, DCAR_008503, DCAR_008768, DCAR_007325, DCAR_023429, DCAR_019264, DCAR_018321, DCAR_021575, DCAR_007839, DCAR_023034, DCAR_007586, DCAR_009383, DCAR_031532, DCAR_022469, DCAR_003542,
DCAR_002112, DCAR_021011, DCAR_029037, DCAR_018792, DCAR_017572, DCAR_006034, DCAR_017690, DCAR_031865, DCAR_006108, DCAR_014930, DCAR_015295, DCAR_010971, DCAR_003652, DCAR_005394, DCAR_024610, DCAR_001644, DCAR_012868, DCAR_015276, DCAR_025473, DCAR_006923, DCAR_029076, DCAR_018804, DCAR_000243, DCAR_016682, DCAR_023686,
DCAR_022257, DCAR_026095, DCAR_026508, DCAR_012827, DCAR_002879, DCAR_020022, DCAR_027897, DCAR_025925, DCAR_020661, DCAR_010016, DCAR_009018, DCAR_008595, DCAR_026154, DCAR_009947, DCAR_005380, DCAR_005013, DCAR_021261, DCAR_014985, DCAR_018780, DCAR_000775, DCAR_017874, DCAR_008666, DCAR_007303, DCAR_023035, DCAR_025385,
DCAR_018554, DCAR_025796, DCAR_027574, DCAR_019367, DCAR_032389, DCAR_020463, DCAR_004373, DCAR_021152, DCAR_007331, DCAR_003715, DCAR_020710, DCAR_031006, DCAR_006492, DCAR_022486, DCAR_026905, DCAR_027850, DCAR_014120, DCAR_007692, DCAR_016513, DCAR_011007, DCAR_017815, DCAR_024393, DCAR_025873, DCAR_021468, DCAR_013855,
DCAR_025477, DCAR_015903, DCAR_000812, DCAR_026407, DCAR_027826, DCAR_030602, DCAR_004503, DCAR_001110, DCAR_028095, DCAR_016702, DCAR_013614, DCAR_011662, DCAR_007565, DCAR_027652, DCAR_032431, DCAR_009784, DCAR_030554, DCAR_012916, DCAR_005948, DCAR_032286, DCAR_024811, DCAR_009920, DCAR_001512, DCAR_020770, DCAR_029251,
DCAR_032217, DCAR_004587, DCAR_027306, DCAR_006390, DCAR_022267, DCAR_003676, DCAR_001493, DCAR_030617, DCAR_017725, DCAR_026726, DCAR_008522, DCAR_018958, DCAR_000859, DCAR_004731, DCAR_023360, DCAR_025727, DCAR_007988, DCAR_021037, DCAR_018582, DCAR_022671, DCAR_002540, DCAR_017869, DCAR_016445, DCAR_006107, DCAR_017291,
DCAR_012242, DCAR_013802, DCAR_022364, DCAR_011500, DCAR_029349, DCAR_028737, DCAR_014276, DCAR_008453, DCAR_015168, DCAR_028225, DCAR_004065, DCAR_020490, DCAR_011502, DCAR_004135, DCAR_021293, DCAR_007615, DCAR_025721, DCAR_013838, DCAR_013908, DCAR_026246, DCAR_030966, DCAR_001562, DCAR_014680, DCAR_005624, DCAR_016772,
DCAR_023545, DCAR_022256, DCAR_010186, DCAR_026553, DCAR_027653, DCAR_007330, DCAR_013669, DCAR_025958, DCAR_020200, DCAR_028222, DCAR_021346, DCAR_011790, DCAR_003035, DCAR_008667, DCAR_018324, DCAR_017884, DCAR_032135, DCAR_017529, DCAR_003469, DCAR_025852, DCAR_014198, DCAR_016541, DCAR_029523, DCAR_024351, DCAR_006587,
DCAR_026666, DCAR_019401, DCAR_014423, DCAR_003081, DCAR_030510, DCAR_025992, DCAR_018511
